Glycogen biosynthesis in Aureliella helgolandensis

Class: Glycan biosynthesis. Proteins placed by automatic annotation (unreviewed entries).

Member: glucose-1-phosphate adenylyltransferase (EC 2.7.7.27). Genes: glgC_1 (Q31a_05720, A0A518G105)
  alpha-D-glucose 1-phosphate + ATP + H(+) = ADP-alpha-D-glucose + diphosphate [RHEA:12120]
Member: starch synthase (EC 2.4.1.21). Genes: glgA_1 (Q31a_12660, A0A518G300)
  [(1->4)-alpha-D-glucosyl](n) + ADP-alpha-D-glucose = [(1->4)-alpha-D-glucosyl](n+1) + ADP + H(+) [RHEA:18189]
Other members. Genes: glgC_2 (Q31a_08920, A0A518G1X1), glgB_2 (Q31a_26350, A0A518G6V6)
